# Redox homeostasis > thiol-based redox regulation > thioredoxin activities > F-type thioredoxin

Organism: Dioscorea dumetorum
Source: MapMan bin assignment (PLAZA 5.0)

Genes assigned to this bin (1):
- DDU469G0073

Identifier: 10.4.3.1
Parent bin: Redox homeostasis > thiol-based redox regulation > thioredoxin activities
